RNA polymerase in Pirellulimonas nuda Pla175

Genome GCF_007750855.1 (Planctomycetota); 9 of 16 orthologous groups present.

- RpoA, DNA-directed RNA polymerase, alpha subunit/40 kD subunit (COG0202): Pla175_RS03940 (WP_145281394.1, 442 aa), Pla175_RS16995 (WP_145287771.1, 91 aa), Pla175_RS23175 (WP_145291243.1, 330 aa)
- RpoB, DNA-directed RNA polymerase, beta subunit/140 kD subunit (COG0085): Pla175_RS23930 (WP_145291536.1, 1238 aa)
- RpoC, DNA-directed RNA polymerase, beta' subunit/160 kD subunit (COG0086): Pla175_RS23945 (WP_145291541.1, 1446 aa)
- RpoD, DNA-directed RNA polymerase, sigma subunit (sigma70/sigma32) (COG0568): Pla175_RS01570 (WP_145280669.1, 519 aa), Pla175_RS10080 (WP_145283794.1, 310 aa), Pla175_RS17530 (WP_197526940.1, 554 aa), Pla175_RS21220 (WP_231954566.1, 481 aa), Pla175_RS24165 (WP_145291624.1, 291 aa), Pla175_RS24950 (WP_145291794.1, 554 aa)
- RpoE, DNA-directed RNA polymerase specialized sigma subunit, sigma24 family (COG1595): Pla175_RS00965 (WP_145280429.1, 220 aa), Pla175_RS01045 (WP_231954105.1, 199 aa), Pla175_RS01645 (WP_145280695.1, 204 aa), Pla175_RS02335 (WP_231954130.1, 204 aa), Pla175_RS02500 (WP_231954135.1, 219 aa), Pla175_RS02915 (WP_231954149.1, 201 aa), Pla175_RS02980 (WP_145281201.1, 298 aa), Pla175_RS06340 (WP_145282237.1, 133 aa), Pla175_RS06380 (WP_145282259.1, 201 aa), Pla175_RS06605 (WP_145282370.1, 249 aa), Pla175_RS06780 (WP_197527317.1, 236 aa), Pla175_RS07400 (WP_231954248.1, 191 aa), Pla175_RS07495 (WP_145282744.1, 188 aa), Pla175_RS07785 (WP_231954259.1, 206 aa), Pla175_RS07880 (WP_145282892.1, 174 aa), Pla175_RS08455 (WP_145283130.1, 190 aa), Pla175_RS09210 (WP_145283446.1, 205 aa), Pla175_RS09520 (WP_145283570.1, 268 aa), Pla175_RS09615 (WP_197527386.1, 200 aa), Pla175_RS10810 (WP_197527416.1, 206 aa), Pla175_RS11140 (WP_145284319.1, 175 aa), Pla175_RS11295 (WP_145284407.1, 177 aa), Pla175_RS11320 (WP_145284422.1, 163 aa), Pla175_RS12170 (WP_145284877.1, 174 aa), Pla175_RS12220 (WP_145284912.1, 178 aa), Pla175_RS12300 (WP_197527467.1, 217 aa), Pla175_RS12315 (WP_145284974.1, 187 aa), Pla175_RS12405 (WP_145285025.1, 177 aa), Pla175_RS12450 (WP_145285047.1, 215 aa), Pla175_RS12545 (WP_145285098.1, 176 aa), Pla175_RS12660 (WP_231954388.1, 157 aa), Pla175_RS12685 (WP_145285194.1, 178 aa), Pla175_RS12830 (WP_197527480.1, 223 aa), Pla175_RS13880 (WP_145285928.1, 201 aa), Pla175_RS14130 (WP_145286091.1, 216 aa), Pla175_RS14590 (WP_145286355.1, 181 aa), Pla175_RS14900 (WP_145286529.1, 170 aa), Pla175_RS15005 (WP_197526860.1, 179 aa), Pla175_RS15355 (WP_197526878.1, 178 aa), Pla175_RS17895 (WP_145288286.1, 172 aa), Pla175_RS18190 (WP_145288469.1, 177 aa), Pla175_RS18460 (WP_197526971.1, 469 aa), Pla175_RS20695 (WP_231953995.1, 178 aa), Pla175_RS20860 (WP_145290061.1, 176 aa), Pla175_RS21420 (WP_145290396.1, 186 aa), Pla175_RS21830 (WP_145290634.1, 204 aa), Pla175_RS22660 (WP_145291052.1, 214 aa), Pla175_RS22875 (WP_145291133.1, 644 aa), Pla175_RS22975 (WP_145291171.1, 245 aa), Pla175_RS23980 (WP_145291558.1, 191 aa), Pla175_RS25475 (WP_231954075.1, 214 aa)
- RpoN, DNA-directed RNA polymerase specialized sigma subunit, sigma54 homolog (COG1508): Pla175_RS24655 (WP_145291743.1, 512 aa)
- RpoZ, DNA-directed RNA polymerase, subunit K/omega (COG1758): Pla175_RS20090 (WP_145289623.1, 87 aa)
- FliA, DNA-directed RNA polymerase specialized sigma subunit (COG1191): Pla175_RS05270 (WP_145281809.1, 282 aa)
- RPB5, DNA-directed RNA polymerase, subunit H, RpoH/RPB5 (COG2012): Pla175_RS02345 (WP_145280967.1, 471 aa)
Not found in this genome: RpoE (COG3343), RpoEps (COG5503), RpoF (COG1460), RPB7 (COG1095), RPB9 (COG1594), RPB11 (COG1761), RPC10 (COG1996)
